A KEGG organism pathway
Organism: Campylobacter insulaenigrae (Prokaryotes > Bacteria > Campylobacterota > Campylobacter)
Genes are placed on KEGG's reference pathway by orthology. The organism may not use every step.

## Reactions
- UDP-N-acetyl-alpha-D-glucosamine => UDP-N-acetyl-3-(1-carboxyvinyl)-D-glucosamine. Phosphoenolpyruvate + UDP-N-acetyl-alpha-D-glucosamine <=> UDP-N-acetyl-3-(1-carboxyvinyl)-D-glucosamine + Orthophosphate (R00660, EC 2.5.1.7). Catalysed by UDP-N-acetylglucosamine 1-carboxyvinyltransferase: murA (CINS_0714).
- UDP-N-acetyl-3-(1-carboxyvinyl)-D-glucosamine => UDP-N-acetylmuramate. UDP-N-acetylmuramate + NAD+ <=> UDP-N-acetyl-3-(1-carboxyvinyl)-D-glucosamine + NADH + H+ (R03191, EC 1.3.1.98). Catalysed by UDP-N-acetylmuramate dehydrogenase: murB (CINS_0144).
- UDP-N-acetylmuramate => UDP-N-acetylmuramoyl-L-alanine. ATP + UDP-N-acetylmuramate + L-Alanine <=> ADP + Orthophosphate + UDP-N-acetylmuramoyl-L-alanine (R03193, EC 6.3.2.8). Catalysed by UDP-N-acetylmuramate--alanine ligase: murC (CINS_1118).
- UDP-N-acetylmuramoyl-L-alanine => UDP-N-acetylmuramoyl-L-alanyl-D-glutamate. ATP + UDP-N-acetylmuramoyl-L-alanine + D-Glutamate <=> ADP + Orthophosphate + UDP-N-acetylmuramoyl-L-alanyl-D-glutamate (R02783, EC 6.3.2.9). Catalysed by UDP-N-acetylmuramoylalanine--D-glutamate ligase: murD (CINS_0263).
- UDP-N-acetylmuramoyl-L-alanyl-gamma-D-glutamyl-L-lysine + D-Alanyl-D-alanine => UDPMurNAc(oyl-L-Ala-D-gamma-Glu-L-Lys-D-Ala-D-Ala). ATP + UDP-N-acetylmuramoyl-L-alanyl-gamma-D-glutamyl-L-lysine + D-Alanyl-D-alanine <=> ADP + Orthophosphate + UDPMurNAc(oyl-L-Ala-D-gamma-Glu-L-Lys-D-Ala-D-Ala) (R04573, EC 6.3.2.10). Catalysed by UDP-N-acetylmuramoyl-tripeptide--D-alanyl-D-alanine ligase: murF (CINS_0612).
- UDPMurNAc(oyl-L-Ala-D-gamma-Glu-L-Lys-D-Ala-D-Ala) + di-trans,poly-cis-Undecaprenyl phosphate => MurAc(oyl-L-Ala-D-gamma-Glu-L-Lys-D-Ala-D-Ala)-diphospho-undecaprenol. UDPMurNAc(oyl-L-Ala-D-gamma-Glu-L-Lys-D-Ala-D-Ala) + di-trans,poly-cis-Undecaprenyl phosphate <=> UMP + MurAc(oyl-L-Ala-D-gamma-Glu-L-Lys-D-Ala-D-Ala)-diphospho-undecaprenol (R05629, EC 2.7.8.13). Catalysed by phospho-N-acetylmuramoyl-pentapeptide-transferase: mraY (CINS_0264).
- MurAc(oyl-L-Ala-D-gamma-Glu-L-Lys-D-Ala-D-Ala)-diphospho-undecaprenol => Undecaprenyl-diphospho-N-acetylmuramoyl-(N-acetylglucosamine)-L-alanyl-gamma-D-glutamyl-L-lysyl-D-alanyl-D-alanine. MurAc(oyl-L-Ala-D-gamma-Glu-L-Lys-D-Ala-D-Ala)-diphospho-undecaprenol + UDP-N-acetyl-alpha-D-glucosamine <=> Undecaprenyl-diphospho-N-acetylmuramoyl-(N-acetylglucosamine)-L-alanyl-gamma-D-glutamyl-L-lysyl-D-alanyl-D-alanine + UDP (R05662, EC 2.4.1.227). Catalysed by UDP-N-acetylglucosamine--N-acetylmuramyl-(pentapeptide) pyrophosphoryl-undecaprenol N-acetylglucosamine transferase: murG (CINS_0723).
- UDP-N-acetylmuramoyl-L-alanyl-D-glutamate => UDP-N-acetylmuramoyl-L-alanyl-gamma-D-glutamyl-meso-2,6-diaminopimelate. ATP + UDP-N-acetylmuramoyl-L-alanyl-D-glutamate + meso-2,6-Diaminoheptanedioate <=> ADP + Orthophosphate + UDP-N-acetylmuramoyl-L-alanyl-gamma-D-glutamyl-meso-2,6-diaminopimelate (R02788, EC 6.3.2.13). Catalysed by UDP-N-acetylmuramoyl-L-alanyl-D-glutamate--2,6-diaminopimelate ligase: murE (CINS_0107).
- UDP-N-acetylmuramoyl-L-alanyl-gamma-D-glutamyl-meso-2,6-diaminopimelate + D-Alanyl-D-alanine => UDP-N-acetylmuramoyl-L-alanyl-D-glutamyl-6-carboxy-L-lysyl-D-alanyl-D-alanine. ATP + UDP-N-acetylmuramoyl-L-alanyl-gamma-D-glutamyl-meso-2,6-diaminopimelate + D-Alanyl-D-alanine <=> ADP + Orthophosphate + UDP-N-acetylmuramoyl-L-alanyl-D-glutamyl-6-carboxy-L-lysyl-D-alanyl-D-alanine (R04617, EC 6.3.2.10). Catalysed by UDP-N-acetylmuramoyl-tripeptide--D-alanyl-D-alanine ligase: murF.
- UDP-N-acetylmuramoyl-L-alanyl-D-glutamyl-6-carboxy-L-lysyl-D-alanyl-D-alanine + di-trans,poly-cis-Undecaprenyl phosphate => Undecaprenyl-diphospho-N-acetylmuramoyl-L-alanyl-D-glutamyl-meso-2,6-diaminopimeloyl-D-alanyl-D-alanine. UDP-N-acetylmuramoyl-L-alanyl-D-glutamyl-6-carboxy-L-lysyl-D-alanyl-D-alanine + di-trans,poly-cis-Undecaprenyl phosphate <=> UMP + Undecaprenyl-diphospho-N-acetylmuramoyl-L-alanyl-D-glutamyl-meso-2,6-diaminopimeloyl-D-alanyl-D-alanine (R05630, EC 2.7.8.13). Catalysed by phospho-N-acetylmuramoyl-pentapeptide-transferase: mraY.
- Undecaprenyl-diphospho-N-acetylmuramoyl-L-alanyl-D-glutamyl-meso-2,6-diaminopimeloyl-D-alanyl-D-alanine => Undecaprenyl-diphospho-N-acetylmuramoyl-(N-acetylglucosamine)-L-alanyl-D-glutamyl-meso-2,6-diaminopimeloyl-D-alanyl-D-alanine. Undecaprenyl-diphospho-N-acetylmuramoyl-L-alanyl-D-glutamyl-meso-2,6-diaminopimeloyl-D-alanyl-D-alanine + UDP-N-acetyl-alpha-D-glucosamine <=> Undecaprenyl-diphospho-N-acetylmuramoyl-(N-acetylglucosamine)-L-alanyl-D-glutamyl-meso-2,6-diaminopimeloyl-D-alanyl-D-alanine + UDP (R05032, EC 2.4.1.227). Catalysed by UDP-N-acetylglucosamine--N-acetylmuramyl-(pentapeptide) pyrophosphoryl-undecaprenol N-acetylglucosamine transferase: murG.
- UDP-N-acetyl-3-(1-carboxyvinyl)-D-glucosamine => UDP-N-acetylmuramate. UDP-N-acetylmuramate + NADP+ <=> UDP-N-acetyl-3-(1-carboxyvinyl)-D-glucosamine + NADPH + H+ (R03192, EC 1.3.1.98). Catalysed by UDP-N-acetylmuramate dehydrogenase: murB.
- D-Alanine <=> D-Alanyl-D-alanine. ATP + 2 D-Alanine <=> ADP + Orthophosphate + D-Alanyl-D-alanine (R01150, EC 6.3.2.4). Catalysed by D-alanine-D-alanine ligase: ddlA (CINS_0609).
- trans,trans-Farnesyl diphosphate => di-trans,poly-cis-Undecaprenyl diphosphate. trans,trans-Farnesyl diphosphate + 8 Isopentenyl diphosphate <=> di-trans,poly-cis-Undecaprenyl diphosphate + 8 Diphosphate (R06447, EC 2.5.1.31). Catalysed by undecaprenyl diphosphate synthase: ispU (CINS_0945).
- di-trans,poly-cis-Undecaprenyl diphosphate => di-trans,poly-cis-Undecaprenyl phosphate. di-trans,poly-cis-Undecaprenyl diphosphate + H2O <=> di-trans,poly-cis-Undecaprenyl phosphate + Orthophosphate (R05627, EC 3.6.1.27). Catalysed by undecaprenyl-diphosphatase: bacA (CINS_0027).

## Other genes on the map
- pbpA (CINS_1038): penicillin-binding protein 1A [K05366; EC 2.4.99.28, 3.4.16.4]
- ftsW (CINS_0512): cell division protein, FtsW/RodA/SpoVE family [K03588; EC 2.4.99.28]
- rodA (CINS_0583): rod shape-determining protein [K05837; EC 2.4.99.28]
- mrdA (CINS_0636): penicillin-binding protein 2 [K05515; EC 3.4.16.4]
- ftsI (CINS_1032): cell division protein FtsI / penicillin-binding protein [K03587; EC 3.4.16.4]

This pathway is Peptidoglycan biosynthesis - Campylobacter insulaenigrae.
KEGG pathway cis00550
Class: Metabolism > Glycan biosynthesis and metabolism
